Ubiquinone and other terpenoid-quinone biosynthesis in Brevibacterium senegalense JC43
Subsystem of AGORA2 Brevibacterium senegalense JC43, a genome-scale metabolic model of Brevibacterium senegalense JC43, version 2.01. It holds 18 reactions and 5 genes.

- 4-hydroxybenzoate + all-trans-Octaprenyl diphosphate => 3-Octaprenyl-4-hydroxybenzoate + Diphosphate in the cytosol. Hydroxybenzoate octaprenyltransferase (EC 2.5.1.39), no gene assigned. MetaNetX MNXR55621.
- 3-Octaprenyl-4-hydroxybenzoate + H+ => 2-Octaprenylphenol + CO2 in the cytosol. Octaprenyl-hydroxybenzoate decarboxylase (EC 4.1.1.-), no gene assigned. MetaNetX MNXR3978.
- 2-Octaprenylphenol + H+ + NADPH + O2 => 2-Octaprenyl-6-hydroxyphenol + H2O + NADP+ in the cytosol. R04987 (EC 1.14.13.-), encoded by HGBR_RS07785. MetaNetX MNXR15867.
- 2-Octaprenyl-6-hydroxyphenol + S-Adenosyl-L-methionine => 2-Octaprenyl-6-methoxyphenol + S-Adenosyl-L-homocysteine + H+ in the cytosol. 2-octaprenyl-6-hydroxyphenol methylase (EC 2.1.1.222, 2.1.1.64), no gene assigned. MetaNetX MNXR3953.
- 2-Octaprenyl-6-methoxyphenol + 2 ATP + 3 H2O + NAD+ => 2-Octaprenyl-6-methoxy-1,4-benzoquinol + 2 ADP + 3 H+ + NADH + 2 phosphate in the cytosol. 2-octaprenyl-6-methoxyphenol hydroxylase (anaerobic) (EC 1.14.13.-), no gene assigned.
- 2-Octaprenyl-6-methoxy-1,4-benzoquinol + S-Adenosyl-L-methionine => 2-Octaprenyl-3-methyl-6-methoxy- 1,4-benzoquinol + S-Adenosyl-L-homocysteine + H+ in the cytosol. 2-Octaprenyl-6-methoxy-benzoquinol methylase (EC 2.1.1.201), no gene assigned. MetaNetX MNXR69584.
- 2-Octaprenyl-3-methyl-6-methoxy- 1,4-benzoquinol + 2 ATP + 3 H2O + NAD+ => 2-Octaprenyl-3-methyl-5-hydroxy-6-methoxy-1,4-benzoquinol + 2 ADP + 3 H+ + NADH + 2 phosphate in the cytosol. 2-Octaprenyl-3-methyl-6-methoxy-1,4-benzoquinol hydroxylase (anaerobic) (EC 1.14.13.-), no gene assigned. MetaNetX MNXR69587.
- 2-Octaprenyl-3-methyl-5-hydroxy-6-methoxy-1,4-benzoquinol + S-Adenosyl-L-methionine => S-Adenosyl-L-homocysteine + H+ + Ubiquinol-8 in the cytosol. 3-Dimethylubiquinonol 3-methyltransferase (EC 2.1.1.64), no gene assigned. MetaNetX MNXR1632.
- 2-Octaprenylphenol + 2 ATP + 3 H2O + NAD+ => 2-Octaprenyl-6-hydroxyphenol + 2 ADP + 3 H+ + NADH + 2 phosphate in the cytosol. 2-Octaprenylphenol hydroxylase (anaerobic), no gene assigned. MetaNetX MNXR3981.
- chorismate <=> Isochorismate in the cytosol. isochorismate synthase (EC 5.4.99.6), encoded by HGBR_RS11265 or HGBR_RS11265. MetaNetX MNXR3070.
- 2-Oxoglutarate + H+ + Isochorismate => 2-Succinyl-5-enolpyruvyl-6-hydroxy-3-cyclohexene-1-carboxylate + CO2 in the cytosol. 2-succinyl-5-enolpyruvyl-6-hydroxy-3-cyclohexene-1-carboxylic-acid synthase (EC 2.2.1.9), encoded by HGBR_RS17605. MetaNetX MNXR57284.
- 2-Succinyl-5-enolpyruvyl-6-hydroxy-3-cyclohexene-1-carboxylate => 2-Succinyl-6-hydroxy-2,4-cyclohexadiene-1-carboxylate + Pyruvate in the cytosol. 2-succinyl-6-hydroxy-2,4-cyclohexadiene-1-carboxylate synthase (EC 4.2.99.20), no gene assigned. MetaNetX MNXR57288.
- 2-Succinyl-6-hydroxy-2,4-cyclohexadiene-1-carboxylate => H2O + o-Succinylbenzoate in the cytosol. O-succinylbenzoate-CoA synthase (EC 4.2.1.-), encoded by HGBR_RS11290. MetaNetX MNXR4945.
- ATP + CoA + o-Succinylbenzoate => AMP + Diphosphate + O-Succinylbenzoyl-CoA in the cytosol. o-succinylbenzoate-CoA ligase (EC 6.2.1.26), no gene assigned. MetaNetX MNXR4944.
- H+ + O-Succinylbenzoyl-CoA => 1,4-Dihydroxy-2-naphthoyl-CoA + H2O in the cytosol. 1,4-dihydroxy-2-naphthoyl-CoA synthase, encoded by HGBR_RS11295.
- O-Succinylbenzoyl-CoA => CoA + 1,4-Dihydroxy-2-naphthoate in the cytosol. naphthoate synthase (EC 4.1.3.36), encoded by HGBR_RS11295. MetaNetX MNXR3857.
- 1,4-Dihydroxy-2-naphthoate + H+ + all-trans-Octaprenyl diphosphate => 2-Demethylmenaquinol 8 + CO2 + Diphosphate in the cytosol. 1,4-dihydroxy-2-naphthoate octaprenyltransferase (EC 2.5.1.74), no gene assigned. MetaNetX MNXR55224.
- 2-Demethylmenaquinol 8 + S-Adenosyl-L-methionine => S-Adenosyl-L-homocysteine + H+ + Menaquinol 8 in the cytosol. S-adenosylmethione:2-demthylmenaquinole methyltransferase (menaquinone 8) (EC 2.1.1.163), no gene assigned. MetaNetX MNXR710.

Genes: HGBR_RS11295, HGBR_RS11265, HGBR_RS07785, HGBR_RS17605, HGBR_RS11290